A KEGG organism pathway
Organism: Mycosarcoma maydis (Eukaryotes > Fungi > Basidiomycetes > Ustilaginomycetes)
Genes are placed on KEGG's reference pathway by orthology. The organism may not use every step.
Only part of this genome's gene assignments is listed here.

[Reaction sequence 1 (genes listed for only part of it)]
Step 1: (6Z,9Z,12Z,15Z,18Z,21Z)-Tetracosahexaenoyl-CoA => (2E,6Z,9Z,12Z,15Z,18Z,21Z)-Tetracosaheptaenoyl-CoA. (6Z,9Z,12Z,15Z,18Z,21Z)-Tetracosahexaenoyl-CoA + Oxygen <=> (2E,6Z,9Z,12Z,15Z,18Z,21Z)-Tetracosaheptaenoyl-CoA + Hydrogen peroxide (R07934, EC 1.3.3.6). Catalysed by acyl-CoA oxidase: UMAG_01966, UMAG_02028, UMAG_02208, UMAG_04324.
Step 2: (2E,6Z,9Z,12Z,15Z,18Z,21Z)-Tetracosaheptaenoyl-CoA => (3R,6Z,9Z,12Z,15Z,18Z,21Z)-3-Hydroxytetracosahexaenoyl-CoA. Reaction R07935.
Step 3: (3R,6Z,9Z,12Z,15Z,18Z,21Z)-3-Hydroxytetracosahexaenoyl-CoA => (6Z,9Z,12Z,15Z,18Z,21Z)-3-Oxotetracosahexaenoyl-CoA. Reaction R07936.
Step 4: (6Z,9Z,12Z,15Z,18Z,21Z)-3-Oxotetracosahexaenoyl-CoA => (4Z,7Z,10Z,13Z,16Z,19Z)-Docosahexaenoyl-CoA. (4Z,7Z,10Z,13Z,16Z,19Z)-Docosahexaenoyl-CoA + Acetyl-CoA <=> CoA + (6Z,9Z,12Z,15Z,18Z,21Z)-3-Oxotetracosahexaenoyl-CoA (R07937, EC 2.3.1.16, 2.3.1.176). Catalysed by acetyl-CoA acyltransferase 1: UMAG_01090, UMAG_01843, UMAG_02715; sterol carrier protein 2: UMAG_01986.
Step 5: New starting compound: (6Z,9Z,12Z,15Z,18Z)-Tetracosapentaenoyl-CoA => (2E,6Z,9Z,12Z,15Z,18Z)-Tetracosahexaenoyl-CoA. (6Z,9Z,12Z,15Z,18Z)-Tetracosapentaenoyl-CoA + Oxygen <=> (2E,6Z,9Z,12Z,15Z,18Z)-Tetracosahexaenoyl-CoA + Hydrogen peroxide (R07950, EC 1.3.3.6). Catalysed by acyl-CoA oxidase: UMAG_01966, UMAG_02028, UMAG_02208, UMAG_04324.
Step 6: (2E,6Z,9Z,12Z,15Z,18Z)-Tetracosahexaenoyl-CoA => (3R,6Z,9Z,12Z,15Z,18Z)-3-Hydroxytetracosapentaenoyl-CoA. Reaction R07951.
Step 7: (3R,6Z,9Z,12Z,15Z,18Z)-3-Hydroxytetracosapentaenoyl-CoA => (6Z,9Z,12Z,15Z,18Z)-3-Oxotetracosapentaenoyl-CoA. Reaction R07952.
Step 8: (6Z,9Z,12Z,15Z,18Z)-3-Oxotetracosapentaenoyl-CoA => (4Z,7Z,10Z,13Z,16Z)-Docosapentaenoyl-CoA. (4Z,7Z,10Z,13Z,16Z)-Docosapentaenoyl-CoA + Acetyl-CoA <=> CoA + (6Z,9Z,12Z,15Z,18Z)-3-Oxotetracosapentaenoyl-CoA (R07953, EC 2.3.1.16, 2.3.1.176). Catalysed by acetyl-CoA acyltransferase 1: UMAG_01090, UMAG_01843, UMAG_02715; sterol carrier protein 2: UMAG_01986.

[Further reactions]
3-Oxostearoyl-CoA + NADPH + H+ => NADP+ + 3-Hydroxyoctadecanoyl-CoA. 3-Oxostearoyl-CoA + NADPH + H+ <=> 3-Hydroxyoctadecanoyl-CoA + NADP+ (R07759, EC 1.1.1.330). Catalysed by 17beta-estradiol 17-dehydrogenase / very-long-chain 3-oxoacyl-CoA reductase: UMAG_04441.
3-Hydroxyoctadecanoyl-CoA => (2E)-Octadecenoyl-CoA. 3-Hydroxyoctadecanoyl-CoA <=> (2E)-Octadecenoyl-CoA + H2O (R07760, EC 4.2.1.134). Catalysed by very-long-chain (3R)-3-hydroxyacyl-CoA dehydratase: UMAG_00007.
NADPH + H+ + (2E)-Octadecenoyl-CoA => Stearoyl-CoA. (2E)-Octadecenoyl-CoA + NADPH + H+ <=> Stearoyl-CoA + NADP+ (R07761, EC 1.3.1.93). Catalysed by very-long-chain enoyl-CoA reductase: UMAG_03622.
Stearoyl-CoA => Oleoyl-CoA. Stearoyl-CoA + 2 Ferrocytochrome b5 + Oxygen + 2 H+ <=> Oleoyl-CoA + 2 Ferricytochrome b5 + 2 H2O (R02222, EC 1.14.19.1). Catalysed by stearoyl-CoA desaturase (Delta-9 desaturase): UMAG_00955.
Links Oleoyl-CoA and Linoleoyl-CoA. Oleoyl-CoA + 2 Ferrocytochrome b5 + Oxygen + 2 H+ <=> Linoleoyl-CoA + 2 Ferricytochrome b5 + 2 H2O (R11043, EC 1.14.19.6). Catalysed by omega-6 fatty acid desaturase / acyl-lipid omega-6 desaturase (Delta-12 desaturase): UMAG_11270.
Palmitoyl-CoA => Palmitoleoyl-CoA. Palmitoyl-CoA + 2 Ferrocytochrome b5 + Oxygen + 2 H+ <=> Palmitoleoyl-CoA + 2 Ferricytochrome b5 + 2 H2O (R12173, EC 1.14.19.1). Catalysed by stearoyl-CoA desaturase (Delta-9 desaturase): UMAG_00955.

This pathway is Biosynthesis of unsaturated fatty acids - Mycosarcoma maydis.
KEGG pathway uma01040
Class: Metabolism > Lipid metabolism
